Organism: Ananas comosus
Source: MapMan bin assignment (PLAZA 5.0)

Genes assigned to this bin (2):
- LOC109706689 (uncharacterized LOC109706689)
- LOC109713503 (uncharacterized LOC109713503)

MapMan bin: Cell wall organisation > hemicellulose > xylan > modification and degradation > endo-beta-1,4-xylanase
Identifier: 21.2.2.2.4
Parent bin: Cell wall organisation > hemicellulose > xylan > modification and degradation
